Lysine biosynthesis - Bifidobacterium coryneforme
KEGG pathway bcor00300
Organism: Bifidobacterium coryneforme (Prokaryotes > Bacteria > Actinomycetota > Bifidobacterium)
The steps and any description are KEGG's general ones. This genome's genes are matched to them by orthology.
Class: Metabolism > Amino acid metabolism

[Lysine biosynthesis, succinyl-DAP pathway, aspartate => lysine (module M00016, partly present)]
(1) L-Aspartate => 4-Phospho-L-aspartate. Reaction R00480. No gene is listed for this step.
(2) 4-Phospho-L-aspartate => L-Aspartate 4-semialdehyde. L-Aspartate 4-semialdehyde + Orthophosphate + NADP+ <=> 4-Phospho-L-aspartate + NADPH + H+ (R02291, EC 1.2.1.11). Catalysed by aspartate-semialdehyde dehydrogenase: BCOR_1327.
(3) L-Aspartate 4-semialdehyde => (2S,4S)-4-Hydroxy-2,3,4,5-tetrahydrodipicolinate. L-Aspartate 4-semialdehyde + Pyruvate <=> (2S,4S)-4-Hydroxy-2,3,4,5-tetrahydrodipicolinate + H2O (R10147, EC 4.3.3.7). Catalysed by 4-hydroxy-tetrahydrodipicolinate synthase: BCOR_0359.
(4) (2S,4S)-4-Hydroxy-2,3,4,5-tetrahydrodipicolinate => 2,3,4,5-Tetrahydrodipicolinate. 2,3,4,5-Tetrahydrodipicolinate + NAD+ + H2O <=> (2S,4S)-4-Hydroxy-2,3,4,5-tetrahydrodipicolinate + NADH + H+ (R04198, EC 1.17.1.8). Catalysed by 4-hydroxy-tetrahydrodipicolinate reductase: BCOR_0358. Alternatively: 2,3,4,5-Tetrahydrodipicolinate + NADP+ + H2O <=> (2S,4S)-4-Hydroxy-2,3,4,5-tetrahydrodipicolinate + NADPH + H+ (R04199, EC 1.17.1.8). Catalysed by 4-hydroxy-tetrahydrodipicolinate reductase: BCOR_0358.
(5) 2,3,4,5-Tetrahydrodipicolinate => N-Succinyl-2-L-amino-6-oxoheptanedioate. Succinyl-CoA + 2,3,4,5-Tetrahydrodipicolinate + H2O <=> CoA + N-Succinyl-2-L-amino-6-oxoheptanedioate (R04365, EC 2.3.1.117). Catalysed by 2,3,4,5-tetrahydropyridine-2,6-dicarboxylate N-succinyltransferase: BCOR_1053.
(6) N-Succinyl-2-L-amino-6-oxoheptanedioate <=> N-Succinyl-LL-2,6-diaminoheptanedioate. N-Succinyl-LL-2,6-diaminoheptanedioate + 2-Oxoglutarate <=> N-Succinyl-2-L-amino-6-oxoheptanedioate + L-Glutamate (R04475, EC 2.6.1.17). Catalysed by acetylornithine/N-succinyldiaminopimelate aminotransferase: BCOR_0888.
(7) N-Succinyl-LL-2,6-diaminoheptanedioate => LL-2,6-Diaminoheptanedioate. N-Succinyl-LL-2,6-diaminoheptanedioate + H2O <=> Succinate + LL-2,6-Diaminoheptanedioate (R02734, EC 3.5.1.18). Catalysed by succinyl-diaminopimelate desuccinylase: BCOR_1246.
(8) LL-2,6-Diaminoheptanedioate <=> meso-2,6-Diaminoheptanedioate (R02735, EC 5.1.1.7). Catalysed by diaminopimelate epimerase: BCOR_0407.
(9) meso-2,6-Diaminoheptanedioate => L-Lysine. meso-2,6-Diaminoheptanedioate <=> L-Lysine + CO2 (R00451, EC 4.1.1.20). Catalysed by diaminopimelate decarboxylase: BCOR_1252.

[Further reactions]
- 2-Oxoadipate <=> L-2-Aminoadipate. L-2-Aminoadipate + 2-Oxoglutarate <=> 2-Oxoadipate + L-Glutamate (R01939, EC 2.6.1.39). Catalysed by 2-aminoadipate transaminase: BCOR_0026.
- meso-2,6-Diaminoheptanedioate => UDP-N-acetylmuramoyl-L-alanyl-gamma-D-glutamyl-meso-2,6-diaminopimelate. ATP + UDP-N-acetylmuramoyl-L-alanyl-D-glutamate + meso-2,6-Diaminoheptanedioate <=> ADP + Orthophosphate + UDP-N-acetylmuramoyl-L-alanyl-gamma-D-glutamyl-meso-2,6-diaminopimelate (R02788, EC 6.3.2.13). Catalysed by UDP-N-acetylmuramoyl-L-alanyl-D-glutamate--2,6-diaminopimelate ligase: BCOR_0478.
- UDP-N-acetylmuramoyl-L-alanyl-gamma-D-glutamyl-meso-2,6-diaminopimelate => UDP-N-acetylmuramoyl-L-alanyl-D-glutamyl-6-carboxy-L-lysyl-D-alanyl-D-alanine. ATP + UDP-N-acetylmuramoyl-L-alanyl-gamma-D-glutamyl-meso-2,6-diaminopimelate + D-Alanyl-D-alanine <=> ADP + Orthophosphate + UDP-N-acetylmuramoyl-L-alanyl-D-glutamyl-6-carboxy-L-lysyl-D-alanyl-D-alanine (R04617, EC 6.3.2.10). Catalysed by UDP-N-acetylmuramoyl-tripeptide--D-alanyl-D-alanine ligase: BCOR_0458.
- L-Homoserine <=> L-Aspartate 4-semialdehyde. L-Homoserine + NAD+ <=> L-Aspartate 4-semialdehyde + NADH + H+ (R01773, EC 1.1.1.3). Catalysed by homoserine dehydrogenase: BCOR_1250.
- L-Homoserine <=> L-Aspartate 4-semialdehyde. L-Homoserine + NADP+ <=> L-Aspartate 4-semialdehyde + NADPH + H+ (R01775, EC 1.1.1.3). Catalysed by homoserine dehydrogenase: BCOR_1250.
